# Protein biosynthesis > ribosome biogenesis > large ribosomal subunit (LSU) > LSU processome

Organism: Acer truncatum
Source: MapMan bin assignment (PLAZA 5.0)

Protein biosynthesis > ribosome biogenesis > large ribosomal subunit (LSU) > LSU processome > pre-60S ribosomal subunit nuclear assembly (22):
- Atru.chr11.1457
- Atru.chr13.711
- Atru.chr12.137
- Atru.chr5.901
- Atru.chr2.2716
- Atru.chr10.1244
- Atru.chr5.804
- Atru.chr6.762
- Atru.chr5.3088
- Atru.chr7.278
- Atru.chr3.3177
- Atru.chr6.2388
- Atru.chr11.1490
- Atru.chr11.2590
- Atru.chr5.1162
- Atru.chr3.3406
- Atru.chr8.461
- Atru.chr7.1220
- Atru.chr1.637
- Atru.chr8.1634
- Atru.chr3.2732
- Atru.chr12.969

Protein biosynthesis > ribosome biogenesis > large ribosomal subunit (LSU) > LSU processome > pre-60S ribosomal subunit nuclear export (15):
Atru.chr1.3816, Atru.chr12.653, Atru.chr1.3813, Atru.chr12.652, Atru.chr1.4129, Atru.chr2.2210, Atru.chr8.2276, Atru.chr6.1079, Atru.chr1.3154, Atru.chr11.573, Atru.chr12.678, Atru.chr8.1798, Atru.chr12.679, Atru.chr1.122, Atru.chr6.1030

Protein biosynthesis > ribosome biogenesis > large ribosomal subunit (LSU) > LSU processome > 60S ribosomal subunit cytoplasmic maturation (12):
Atru.BG.199.p Atru.chr12.911 Atru.chr13.1666 Atru.chr2.3736 Atru.chr2.3741 Atru.chr3.3098 Atru.chr3.3101 Atru.chr3.51 Atru.chr6.1375 Atru.chr7.2631 Atru.chr8.1362 Atru.chr9.2115

Identifier: 17.1.2.2
Parent bin: Protein biosynthesis > ribosome biogenesis > large ribosomal subunit (LSU)
Child terms with annotated genes: Protein biosynthesis > ribosome biogenesis > large ribosomal subunit (LSU) > LSU processome > pre-60S ribosomal subunit nuclear assembly (22); Protein biosynthesis > ribosome biogenesis > large ribosomal subunit (LSU) > LSU processome > pre-60S ribosomal subunit nuclear export (15); Protein biosynthesis > ribosome biogenesis > large ribosomal subunit (LSU) > LSU processome > 60S ribosomal subunit cytoplasmic maturation (12)
